A KEGG organism pathway
Organism: Acinetobacter proteolyticus (Prokaryotes > Bacteria > other Gammaproteobacteria > Acinetobacter)
Derived from the reference map by orthology, which does not show that the pathway is active here.

[Reaction sequence 1]
1) L-Glutamate => gamma-L-Glutamyl-L-cysteine. ATP + L-Glutamate + L-Cysteine <=> ADP + Orthophosphate + gamma-L-Glutamyl-L-cysteine (R00894, EC 6.3.2.2). Catalysed by glutamate---cysteine ligase: gshA (PY247_06165).
2) gamma-L-Glutamyl-L-cysteine => Glutathione. ATP + gamma-L-Glutamyl-L-cysteine + Glycine <=> ADP + Orthophosphate + Glutathione (R00497, EC 6.3.2.3). Catalysed by glutathione synthase: gshB (PY247_06385).

[Further reactions]
5-Oxoproline => L-Glutamate. ATP + 5-Oxoproline + 2 H2O <=> ADP + Orthophosphate + L-Glutamate (R00251, EC 3.5.2.9). Catalysed by 5-oxoprolinase (ATP-hydrolysing) subunit A: PY247_20750.
Glutathione => Glutathione disulfide. Hydrogen peroxide + 2 Glutathione <=> Glutathione disulfide + 2 H2O (R00274, EC 1.11.1.9). Catalysed by glutathione peroxidase: PY247_04565, PY247_06380, PY247_18925.
Cys-Gly => Glycine + L-Cysteine. Cys-Gly + H2O <=> L-Cysteine + Glycine (R00899, EC 3.4.11.1, 3.4.11.2, 3.4.13.-). Catalysed by leucyl aminopeptidase: PY247_03885; aminopeptidase N: pepN (PY247_19355); dipeptidase D: PY247_15160.
RX + Glutathione => R-S-Glutathione. RX + Glutathione <=> Halide + R-S-Glutathione (R03522, EC 2.5.1.18). Catalysed by glutathione S-transferase: PY247_03000, PY247_04520, PY247_04670, PY247_06300, PY247_11790, PY247_14600, PY247_18800.
R-S-Cysteinylglycine => S-Substituted L-cysteine + Glycine. R-S-Cysteinylglycine + H2O <=> S-Substituted L-cysteine + Glycine (R04951, EC 3.4.11.1, 3.4.11.2, 3.4.13.-). Catalysed by leucyl aminopeptidase: PY247_03885; aminopeptidase N: pepN; dipeptidase D: PY247_15160.
NADP+ => NADPH. Isocitrate + NADP+ <=> 2-Oxoglutarate + CO2 + NADPH + H+ (R00267, EC 1.1.1.42). Catalysed by isocitrate dehydrogenase: icd (PY247_00175).

[Compounds on the reference map, across all species]
NADPH; NADP+; Acetyl-CoA; L-Glutamate; Glycine; Glutathione; Ascorbate; L-Ornithine; L-Cysteine; Glutathione disulfide; Putrescine; L-Amino acid; Spermidine; gamma-L-Glutamyl-L-cysteine; Spermine; RX; Cys-Gly; Cadaverine; 5-Oxoproline; Trypanothione; R-S-Glutathione; Trypanothione disulfide; Bis-gamma-glutamylcystine; (5-L-Glutamyl)-L-amino acid; Dehydroascorbate; S-Substituted L-cysteine; S-Substituted N-acetyl-L-cysteine; R-S-Cysteinylglycine; Glutathionylspermidine; Glutathionylspermine; Bis(glutathionyl)spermine; Bis(glutathionyl)spermine disulfide; Aminopropylcadaverine; Glutathionylaminopropylcadaverine; Homotrypanothione; Homotrypanothione disulfide; Tryparedoxin; Tryparedoxin disulfide

The pathway described above: Glutathione metabolism - Acinetobacter proteolyticus
KEGG pathway aprl00480
Class: Metabolism > Metabolism of other amino acids

[Modules complete in this genome]
Glutathione biosynthesis, glutamate => glutathione (M00118)

[Related pathways]
Arginine biosynthesis; Alanine, aspartate and glutamate metabolism; Cysteine and methionine metabolism; Taurine and hypotaurine metabolism; Cyanoamino acid metabolism
